L-cysteine biosynthesis in Oligella urethralis DNF00040

Class: Amino-acid biosynthesis. Proteins placed by automatic annotation (unreviewed entries).

Sub-pathway: L-cysteine from L-serine
Step 2 of 2: cysteine synthase (EC 2.5.1.47). Genes: HMPREF2130_08620 (A0A096B8Q0)
  O-acetyl-L-serine + hydrogen sulfide = L-cysteine + acetate [RHEA:14829]
